Organism: Callithrix jacchus. Proteins placed by automatic annotation (unreviewed entries).

Sub-pathway: phosphatidylglycerol from CDP-diacylglycerol
Step 1 of 2: CDP-diacylglycerol--glycerol-3-phosphate 1-phosphatidyltransferase (EC 2.7.8.5). Genes: ENSCJAG00000019509.5 (F7EXC5), PGS1 (U3EEX4)
  a CDP-1,2-diacyl-sn-glycerol + sn-glycerol 3-phosphate = a 1,2-diacyl-sn-glycero-3-phospho-(1'-sn-glycero-3'-phosphate) + CMP + H(+) [RHEA:12593]

Pathway: phosphatidylglycerol biosynthesis (phospholipid metabolism) in Callithrix jacchus.
